Organism: Calamus simplicifolius
Source: MapMan bin assignment (PLAZA 5.0)

CDK families (38):
CALSI_Maker00000149, CALSI_Maker00001359, CALSI_Maker00001913, CALSI_Maker00002528, CALSI_Maker00002761, CALSI_Maker00003652, CALSI_Maker00005077, CALSI_Maker00008448, CALSI_Maker00010453, CALSI_Maker00010906, CALSI_Maker00011093, CALSI_Maker00012046, CALSI_Maker00013938, CALSI_Maker00016643, CALSI_Maker00020445, CALSI_Maker00021225, CALSI_Maker00022812, CALSI_Maker00026451, CALSI_Maker00026518, CALSI_Maker00026659, CALSI_Maker00026686, CALSI_Maker00028783, CALSI_Maker00029689, CALSI_Maker00030027, CALSI_Maker00030255,
CALSI_Maker00031971, CALSI_Maker00033331, CALSI_Maker00042473, CALSI_Maker00043338, CALSI_Maker00043712, CALSI_Maker00045322, CALSI_Maker00045575, CALSI_Maker00045940, CALSI_Maker00046246, CALSI_Maker00046726, CALSI_Maker00047880, CALSI_Maker00047971, CALSI_Maker00049850

Subgroup 2 (2):
CALSI_Maker00004608, CALSI_Maker00023377

Subgroup 3 (12):
CALSI_Maker00005930 CALSI_Maker00040896 CALSI_Maker00001954 CALSI_Maker00039262 CALSI_Maker00039634 CALSI_Maker00050613 CALSI_Maker00021018 CALSI_Maker00050658 CALSI_Maker00026596 CALSI_Maker00043023 CALSI_Maker00044673 CALSI_Maker00040888

Subgroup 4 (11):
CALSI_Maker00001762, CALSI_Maker00003705, CALSI_Maker00031963, CALSI_Maker00032308, CALSI_Maker00042632, CALSI_Maker00042929, CALSI_Maker00046171, CALSI_Maker00046657, CALSI_Maker00048314, CALSI_Maker00048678, CALSI_Maker00048870

Subgroup 5 (9):
CALSI_Maker00002289, CALSI_Maker00007156, CALSI_Maker00009818, CALSI_Maker00014008, CALSI_Maker00015582, CALSI_Maker00027636, CALSI_Maker00028008, CALSI_Maker00035691, CALSI_Maker00038307

Subgroup 6 (14):
CALSI_Maker00002621, CALSI_Maker00017397, CALSI_Maker00041335, CALSI_Maker00007651, CALSI_Maker00011943, CALSI_Maker00035962, CALSI_Maker00020552, CALSI_Maker00035092, CALSI_Maker00047098, CALSI_Maker00042917, CALSI_Maker00011514, CALSI_Maker00038615, CALSI_Maker00031744, CALSI_Maker00009540

Subgroup 7 (3):
CALSI_Maker00022705, CALSI_Maker00033009, CALSI_Maker00051186

Subgroup 8 (3):
CALSI_Maker00015685, CALSI_Maker00016004, CALSI_Maker00022424

CK-II heterodimer (15):
CALSI_Maker00000032, CALSI_Maker00006849, CALSI_Maker00013518, CALSI_Maker00015482, CALSI_Maker00015484, CALSI_Maker00016302, CALSI_Maker00021125, CALSI_Maker00022448, CALSI_Maker00022454, CALSI_Maker00022829, CALSI_Maker00024015, CALSI_Maker00034237, CALSI_Maker00036002, CALSI_Maker00039146, CALSI_Maker00044852

MapMan bin: Protein modification > phosphorylation > CMGC protein kinase superfamily
Identifier: 18.4.3
Parent bin: Protein modification > phosphorylation
Child terms with annotated genes: Protein modification > phosphorylation > CMGC protein kinase superfamily > CDK protein kinase families (38); Protein modification > phosphorylation > CMGC protein kinase superfamily > protein kinase (CLK/LAMMER) (2); Protein modification > phosphorylation > CMGC protein kinase superfamily > protein kinase (DYRK) (12); Protein modification > phosphorylation > CMGC protein kinase superfamily > protein kinase (GSK) (11); Protein modification > phosphorylation > CMGC protein kinase superfamily > protein kinase (SRPK) (9); Protein modification > phosphorylation > CMGC protein kinase superfamily > protein kinase (MAPK) (14); Protein modification > phosphorylation > CMGC protein kinase superfamily > protein kinase (RCK) (3); Protein modification > phosphorylation > CMGC protein kinase superfamily > protein kinase (STN) (3); Protein modification > phosphorylation > CMGC protein kinase superfamily > CK-II protein kinase heterodimer (15)
